# Brassinosteroid biosynthesis - Coffea arabica (coffee)
KEGG pathway carb00905
Organism: Coffea arabica (coffee) (Eukaryotes > Plants > Eudicots > Madder family)
Genes are placed on KEGG's reference pathway by orthology. The organism may not use every step.
Only part of this genome's gene assignments is listed here.
Class: Metabolism > Metabolism of terpenoids and polyketides

Brassinosteroids are a group of plant steroid hormones that regulate growth and development. More than fifty naturally occurring brassinosteroids have been identified in a wide range of plant species. The most abundant and widely occurring brassinosteroids are C28 steroids, and among them brassinolide (BL) is the most biologically active. Plants have multiple pathways for biosynthesis of BL, which are derived from the steroid biosynthetic pathway. Two pathways from campestanol to castasterone (CS), C6 oxidation and the late-C6 oxidation pathways, operate in many plants. Another branching pathway, the early-C22 oxidation pathway, was demonstrated using a brassinosteroid-deficient mutant of Arabidopsis thaliana. Recently, a new shortcut pathway from campesterol to 6-deoxotyphasterol was demonstrated by a functional analysis of cytochrome P450 monooxygenases responsible for brassinosteroid biosynthesis. Thus, at least four pathways are involved in the biosynthesis of CS, and CS is further metabolized to BL by lactonization of the B ring.

## Reactions
6-Deoxotyphasterol => 6-Deoxocastasterone. 6-Deoxotyphasterol + NADPH + H+ + Oxygen <=> 6-Deoxocastasterone + NADP+ + H2O (R07474, EC 1.14.-.-). Catalysed by typhasterol/6-deoxotyphasterol 2alpha-hydroxylase: 113699145, 113742325.
Typhasterol => Castasterone. Typhasterol + NADPH + H+ + Oxygen <=> Castasterone + NADP+ + H2O (R07470, EC 1.14.-.-). Catalysed by typhasterol/6-deoxotyphasterol 2alpha-hydroxylase: 113699145, 113742325.
Brassinolide <=> 26-Hydroxybrassinolide (R09762, EC 1.14.-.-). Catalysed by PHYB activation tagged suppressor 1: 113692366, 113741958.
Castasterone <=> 26-Hydroxycastasterone (R09761, EC 1.14.-.-). Catalysed by PHYB activation tagged suppressor 1: 113692366, 113741958.
